Organism: Linum usitatissimum
Source: FlaxCyc enzyme list, placed on PMN pathways by enzyme name (computationally predicted pathway/genome database)

Reactions in order:
1. (+)-7-epi-jasmonoyl-L-isoleucine + NADPH + dioxygen + H+ => (+)-7-epi-12-hydroxyjasmonoyl-L-isoleucine + NADP+ + H2O (EC 1.14.13)
   enzyme: jasmonoyl-L-amino acid 12-hydroxylase, encoded by LUS10036024.G, LUS10012531.G, LUS10014741.G, LUS10014742.G, LUS10041562.G, LUS10033852.G, LUS10033853.G
2. (+)-7-epi-12-hydroxyjasmonoyl-L-isoleucine + a reduced [NADPH-hemoprotein reductase] + dioxygen => (+)-7-epi-12-oxojasmonoyl-L-isoleucine + an oxidized [NADPH-hemoprotein reductase] + 2 H2O
   no enzyme is linked to this step in the database
3. (+)-7-epi-12-oxojasmonoyl-L-isoleucine + a reduced [NADPH-hemoprotein reductase] + dioxygen => (+)-7-epi-12-hydroxy-12-oxojasmonoyl-L-isoleucine + H2O + an oxidized [NADPH-hemoprotein reductase] + H+
   no enzyme is linked to this step in the database
4. (+)-7-epi-12-hydroxyjasmonoyl-L-isoleucine + H2O => cis-tuberonic acid + L-isoleucine (EC 3.5.1.127)
   enzyme: jasmonoyl-L-isoleucine hydrolase, encoded by LUS10030828.G, LUS10030659.G, LUS10006864.G, LUS10025668.G, LUS10009737.G, LUS10018169.G, LUS10037601.G, LUS10037602.G, LUS10032963.G, LUS10015388.G, LUS10010715.G, LUS10029200.G
   follows step 1
5. UDP-α-D-glucose + cis-tuberonic acid => cis-tuberonic acid glucoside + UDP + H+ (EC 2.4.1.-)
   no enzyme is linked to this step in the database
6. tuberonic acid + 3'-phosphoadenylyl-sulfate => adenosine 3',5'-bisphosphate + a 12-hydroxyjasmonate sulfate + H+ (EC 2.8.2)
   enzyme: 12-hydroxyjasmonate sulfotransferase, encoded by LUS10008673.G, LUS10026147.G
   follows step 4

Genes (21): LUS10036024.G, LUS10012531.G, LUS10014741.G, LUS10014742.G, LUS10041562.G, LUS10033852.G, LUS10033853.G, LUS10030828.G, LUS10030659.G, LUS10006864.G, LUS10025668.G, LUS10009737.G, LUS10018169.G, LUS10037601.G, LUS10037602.G, LUS10032963.G, LUS10015388.G, LUS10010715.G, LUS10029200.G, LUS10008673.G, LUS10026147.G

Pathway name: jasmonoyl-L-isoleucine inactivation

Identifier: PWY-7859
Pathway class: Metabolite Inactivation
Linked pathways: (+)-7-epi-jasmonoyl-L-isoleucine -> jasmonoyl-amino acid conjugates biosynthesis I
Expected taxonomic range: Viridiplantae
Expected taxonomic range: Viridiplantae
References: PMID 27459369, 17995915, 21576464, 25210037, 24467969, 12637544

Summary (from the reference record of this pathway):
Jasmonates, including the conjugate jasmonoyl-L-isoleucine (JA-ILe), are an important class of compounds, related to jasmonic acid, found in many, if not all, plant species. These compounds may participate in a number of biological processes including resistance to herbivores and some pathogens, senescence, reproductive development, and protection against ozone [PMID 16807821, 17513307, 19025383]. The hormonal action of jasmonate is controlled by the precise balance between its biosynthesis and inactivation. One of the main inactivation pathways is the oxidation of jasmonoyl-L-isoleucine at the C-12 position. Three successive oxidation steps, catalyzed by cytochromes P450 CYP94B3 and CYP94C1, can convert the compound to (+)-7-epi-12-hydroxyjasmonoyl-L-isoleucine (12-OHJA), (+)-7-epi-12-oxojasmonoyl-L-isoleucine and (+)-7-epi-12-hydroxy-12-oxojasmonoyl-L-isoleucine [PMID 22215670, 26164240]. The biological role of 12-OHJA is ambiguous. It has been shown to induce tuber formation in potatoes. It appears not to effect root growth and germination in tomato [PMID 17995915], although it does prompt distinct sets of transcriptional changes in that plant [PMID 17995915]. 12OH-JA-Ile is less effective than JA-Ile in promoting COI1-JAZ interaction, although it still maintains some activity as a receptor ligand [PMID 21576464]. 12COOH-JA-Ile, on the other hand, is completely inactive in promoting COI1-JAZ interaction [PMID 25210037]. A branching point exists at the level of (+)-7-epi-12-hydroxyjasmonoyl-L-isoleucine due to the action of hydrolases encoded by the ILL4 and ILL6 genes, which liberate the isoleucyl group, generating cis-tuberonic acid, which so far appears to be inactive. cis-tuberonic acid is known to be sulfated into a 12-hydroxyjasmonate sulfate (12-OHJA) [PMID 17995915] and glucosylated into cis-tuberonic acid glucoside [PMID 24467969]. No biological activity has been attributed to the sulfated 12-OHJA derivative. Unlike methyl JA, a 12-hydroxyjasmonate sulfate does not inhibit germination or root elongation in tomato seedlings [PMID 17995915]. Its fate is also not clear, but it is not likely to be a hydrolyzable storage form of hydroxyjasmonate because the Arabidopsis genome is not predicted to encode sulfatases [PMID 12637544].
